Organism: Beta vulgaris
Source: MapMan bin assignment (PLAZA 5.0)

Genes assigned to this bin (1):
- EL10Ac1g01884

MapMan bin: Cell cycle organisation > organelle division > plastid division > FtsZ ring placement > MinD-interacting factor (MCD1)
Identifier: 13.6.1.2.2
Parent bin: Cell cycle organisation > organelle division > plastid division > FtsZ ring placement
